Rhodococcus erythropolis LP27217
================================

Carbohydrate-active enzymes of this genome, by CAZy family (locus or protein name [GenBank protein]).
Taxonomy ID: 1833
Lineage: cellular organisms; Bacteria; Bacillati; Actinomycetota; Actinomycetes; Mycobacteriales; Nocardiaceae; Rhodococcus; group; Rhodococcus erythropolis
Glycoside Hydrolases (GH) in 41 proteins; GlycosylTransferases (GT) in 59 proteins; Carbohydrate Esterases (CE) in 10 proteins; Carbohydrate-Binding Modules (CBM) in 7 proteins

GH1 (2): ACSVIA_13365 [YCG57210.1]; ACSVIA_16035 [YCG57589.1]
GH2 (1): ACSVIA_20680 [YCG53025.1]
GH3 (2): ACSVIA_17815 [YCG52507.1]; ACSVIA_05265 [YCG55689.1]
GH5 (2): ACSVIA_27680 [YCG54354.1]; ACSVIA_12425 [YCG57030.1]
GH13 (3): ACSVIA_18255 [YCG52580.1]; ACSVIA_17915 [YCG52523.1]; ACSVIA_16305 (TreY) [YCG52219.1]
GH15 (2): ACSVIA_17560 [YCG52458.1]; ACSVIA_03635 (OtsB) [YCG55385.1]
GH16 (2): ACSVIA_20625 [YCG53015.1]; ACSVIA_20620 [YCG53014.1]
GH23 (1): ACSVIA_20205 [YCG52933.1]
GH25 (1): ACSVIA_29195 [YCG57697.1]
GH39 (1): ACSVIA_05530 [YCG57473.1]
GH43 (1): ACSVIA_01330 [YCG57714.1]
GH57 (1): ACSVIA_11260 [YCG57527.1]
GH63 (1): ACSVIA_29200 (GgH) [YCG54649.1]
GH71 (1): ACSVIA_03710 [YCG55398.1]
GH76 (1): ACSVIA_06770 [YCG55973.1]
GH183 (3): ACSVIA_26595 [YCG54145.1]; ACSVIA_26555 [YCG54137.1]; ACSVIA_18010 [YCG57603.1]
GHnc (11): ACSVIA_22390 [YCG53348.1]; ACSVIA_19510 [YCG52806.1]; ACSVIA_20995 [YCG53085.1]; ACSVIA_20600 [YCG53011.1]; ACSVIA_19750 [YCG52848.1]; ACSVIA_06240 [YCG55872.1]; ACSVIA_10820 [YCG56738.1]; ACSVIA_13835 (MltG) [YCG57295.1]; ACSVIA_20055 [YCG52904.1]; ACSVIA_20990 [YCG53084.1]; ACSVIA_19505 [YCG52805.1]
GHnc+CBM50 (2): ACSVIA_13650 [YCG57259.1]; ACSVIA_26870 [YCG54197.1]
GT1 (2): ACSVIA_04965 [YCG55637.1]; ACSVIA_12825 [YCG57107.1]
GT2 (19): ACSVIA_04720 [YCG55591.1]; ACSVIA_04715 [YCG55590.1]; ACSVIA_20665 [YCG57633.1]; ACSVIA_24200 [YCG53688.1]; ACSVIA_11670 [YCG56889.1]; ACSVIA_17290 [YCG52405.1]; ACSVIA_08985 [YCG56397.1]; ACSVIA_20650 [YCG53020.1]; ACSVIA_01040 [YCG54907.1]; ACSVIA_06295 (fragment) [YCG55882.1]; ACSVIA_01250 (Glft1) [YCG54947.1]; ACSVIA_06290 [YCG55881.1]; ACSVIA_20640 [YCG53018.1]; ACSVIA_06255 [YCG55875.1]; ACSVIA_08910 [YCG56383.1]; ACSVIA_08815 (MftF) [YCG56365.1]; ACSVIA_10395 [YCG56662.1]; ACSVIA_01235 [YCG54944.1]; ACSVIA_06350 [YCG55892.1]
GT4 (14): ACSVIA_05215 [YCG55681.1]; ACSVIA_19550 (GlgA) [YCG52812.1]; ACSVIA_06355 [YCG55893.1]; ACSVIA_07655 [YCG56146.1]; ACSVIA_13430 [YCG57216.1]; ACSVIA_11255 [YCG56816.1]; ACSVIA_06285 [YCG55880.1]; ACSVIA_08300 [YCG56271.1]; ACSVIA_06270 [YCG57479.1]; ACSVIA_06340 [YCG55890.1]; ACSVIA_23045 (fragment) [YCG53473.1]; ACSVIA_16700 [YCG52297.1]; ACSVIA_20630 [YCG53016.1]; ACSVIA_07830 (MshA) [YCG57488.1]
GT20 (2): ACSVIA_06150 [YCG55855.1]; ACSVIA_04545 [YCG55558.1]
GT26 (1): ACSVIA_06360 [YCG55894.1]
GT28 (1): ACSVIA_16540 (MurG) [YCG52265.1]
GT35 (1): ACSVIA_18250 (GlgP) [YCG52579.1]
GT39 (1): ACSVIA_21035 [YCG53093.1]
GT51 (3): ACSVIA_02400 [YCG57438.1]; ACSVIA_28700 [YCG57693.1]; ACSVIA_29000 [YCG54611.1]
GT53 (3): ACSVIA_01110 [YCG54921.1]; ACSVIA_16030 [YCG52167.1]; ACSVIA_01115 [YCG54922.1]
GT81 (1): ACSVIA_19575 [YCG52817.1]
GT83 (1): ACSVIA_01240 (fragment) [YCG54945.1]
GT85 (1): ACSVIA_01150 [YCG57711.1]
GT87 (3): ACSVIA_13930 [YCG57314.1]; ACSVIA_08660 [YCG56334.1]; ACSVIA_01900 [YCG55066.1]
GT89 (1): ACSVIA_01055 (ZomB) [YCG54910.1]
GT119 (3): ACSVIA_16545 (FtsW) [YCG52266.1]; ACSVIA_00175 [YCG54745.1]; ACSVIA_23055 (FtsW) [YCG57652.1]
GTnc (2): ACSVIA_13335 [YCG57204.1]; ACSVIA_06055 [YCG55837.1]
CE1 (4): ACSVIA_26255 [YCG54080.1]; ACSVIA_01065 [YCG54912.1]; ACSVIA_16935 [YCG52341.1]; ACSVIA_01060 [YCG54911.1]
CE4 (1): ACSVIA_23005 (PuuE) [YCG53466.1]
CE9 (2): ACSVIA_18620 [YCG52646.1]; ACSVIA_04460 [YCG55542.1]
CE14 (3): ACSVIA_19695 (MshB) [YCG52838.1]; ACSVIA_07815 [YCG56178.1]; ACSVIA_20040 (McA) [YCG57630.1]
CBM48+GH13 (3): ACSVIA_16395 (TreZ) [YCG52237.1]; ACSVIA_18260 (GlgB) [YCG52581.1]; ACSVIA_16300 (GlgX) [YCG52218.1]
CBM50 (2): ACSVIA_05910 [YCG55811.1]; ACSVIA_18840 [YCG52688.1]